Steroid degradation - Peribacillus sedimenti
KEGG pathway pesi00984
Organism: Peribacillus sedimenti (Prokaryotes > Bacteria > Bacilli > Peribacillus)
Derived from the reference map by orthology, which does not show that the pathway is active here.
Only part of this genome's gene assignments is listed here.
Class: Metabolism > Xenobiotics biodegradation and metabolism

Reactions:
* 3-[(3aS,4S,5R,7aS)-5-Hydroxy-7a-methyl-1-oxooctahydro-1H-inden-4-yl]-3-oxopropanoyl-CoA => Acetyl-CoA + (3aS,4S,5R,7aS)-5-Hydroxy-7a-methyl-1-oxooctahydro-1H-indene-4-carboxyl-CoA. 3-[(3aS,4S,5R,7aS)-5-Hydroxy-7a-methyl-1-oxooctahydro-1H-inden-4-yl]-3-oxopropanoyl-CoA + CoA <=> (3aS,4S,5R,7aS)-5-Hydroxy-7a-methyl-1-oxooctahydro-1H-indene-4-carboxyl-CoA + Acetyl-CoA (R13479, EC 2.3.1.16). Catalysed by acetyl-CoA acyltransferase: V1500_04375.
* 9-Carboxy-6-methyl-3,7-dioxononanoyl-CoA => Acetyl-CoA + 7-Carboxy-4-methyl-5-oxoheptanoyl-CoA. 9-Carboxy-6-methyl-3,7-dioxononanoyl-CoA + CoA <=> 7-Carboxy-4-methyl-5-oxoheptanoyl-CoA + Acetyl-CoA (R13483, EC 2.3.1.16). Catalysed by acetyl-CoA acyltransferase: V1500_04375.
* 3,24-Dioxocholest-4-en-26-oyl-CoA => Propanoyl-CoA + 3-Oxochol-4-en-24-oyl-CoA. 3,24-Dioxocholest-4-en-26-oyl-CoA + CoA <=> 3-Oxochol-4-en-24-oyl-CoA + Propanoyl-CoA (R13467, EC 2.3.1.16). Catalysed by acetyl-CoA acyltransferase: V1500_04375.
* 3,22-Dioxochol-4-en-24-oyl-CoA => Acetyl-CoA + 3-Oxopregnene-20-carboxyl-CoA. 3,22-Dioxochol-4-en-24-oyl-CoA + CoA <=> 3-Oxopregnene-20-carboxyl-CoA + Acetyl-CoA (R13471, EC 2.3.1.16). Catalysed by acetyl-CoA acyltransferase: V1500_04375.
